Organism: Kocuria sediminis. Proteins placed by automatic annotation (unreviewed entries).

Member: pyridoxal 5'-phosphate synthase (glutamine hydrolyzing) (EC 4.3.3.6). Genes: pdxS (GMA12_08530, A0A6N8GPG8)
  aldehydo-D-ribose 5-phosphate + D-glyceraldehyde 3-phosphate + L-glutamine = pyridoxal 5'-phosphate + L-glutamate + phosphate + 3 H2O + H(+) [RHEA:31507]
Member: pyridoxal 5'-phosphate synthase (glutamine hydrolyzing) (EC 4.3.3.6); glutaminase (EC 3.5.1.2). Genes: pdxT (GMA12_08525, A0A6N8GLR8)
  aldehydo-D-ribose 5-phosphate + D-glyceraldehyde 3-phosphate + L-glutamine = pyridoxal 5'-phosphate + L-glutamate + phosphate + 3 H2O + H(+) [RHEA:31507]
  L-glutamine + H2O = L-glutamate + NH4(+) [RHEA:15889]

Pathway: pyridoxal 5'-phosphate biosynthesis (cofactor biosynthesis) in Kocuria sediminis.
